Organism: Arabidopsis thaliana
Source: MapMan bin assignment (Mercator4 X4, Ensembl Plants 39)

Genes assigned to this bin (1):
- AT1G30680 (toprim domain-containing protein)

MapMan bin: Cell cycle > organelle machineries > DNA replication > DNA primase and helicase TWINKLE
Identifier: 13.5.1.2
Parent bin: Cell cycle > organelle machineries > DNA replication
